FAD biosynthesis in Paracoccus yeei

Class: Cofactor biosynthesis. Proteins placed by automatic annotation (unreviewed entries).

Sub-pathway: FAD from FMN
Step 1 of 1: FAD synthase (EC 2.7.7.2). Genes: A6J80_01465 (A0A1V0GN04)
  FMN + ATP + H(+) = FAD + diphosphate [RHEA:17237]
Step 1 of 1: FAD synthase (EC 2.7.7.2); riboflavin kinase (EC 2.7.1.26). Genes: A6J80_02650 (A0A1V0GNJ1)
  FMN + ATP + H(+) = FAD + diphosphate [RHEA:17237]
  riboflavin + ATP = FMN + ADP + H(+) [RHEA:14357]
